# IgSF CAM signaling - Macaca fascicularis (crab-eating macaque)
KEGG pathway mcf04517
Organism: Macaca fascicularis (crab-eating macaque) (Eukaryotes > Animals > Mammals > Primates)
Genes are placed on KEGG's reference pathway by orthology. The organism may not use every step.

Interactions and regulation (reference wiring, genes placed by orthology)
  Key: -> activation, -| inhibition, => induced expression, =| repressed expression, --- binding, -+- dissociation, ..> indirect effect, -/- lost interaction, ... state change.
  NRCAM --- NRCAM
  NRCAM -> the complex of NRP2 + PLXNA2 group (PLXNA2, PLXNA1, PLXNA3, PLXNA4); ANK2/ANK3; EZR; KCNQ2/KCNQ3
  ANK2/ANK3 --- SPTBN1 group (SPTBN1, SPTBN5, SPTBN4, SPTAN1, SPTBN2)
  EZR --- ACTG1 group (ACTG1, ACTB, 102118153 [ACTB_G1], 102120642 [ACTB_G1], 102145994 [ACTB_G1])
  F11R --- F11R
  F11R -> AFDN; RAPGEF6/RAPGEF2; the complex of PARD3 + PARD6G/PARD6B/PARD6A + PRKCI; TJP1/TJP2
  RAPGEF6/RAPGEF2 -> RAP1A/RAP1B
  AFDN -> RAP1A/RAP1B
  NFASC --- NRCAM
  CNTN1/CNTN2 --- NRCAM
  GLDN --- NRCAM
  NTN1 --- DCC
  DCC -> PTK2; NCK1; PAK1; PLCG1/PLCG2
  PTK2 -> FYN/SRC
  FYN/SRC -> RHOA
  PLCG1/PLCG2 -> D-myo-Inositol 1,4,5-trisphosphate
  PAK1 -> CDC42/102124817 [CDC42]/102125726 [CDC42]; RAC1/102134837 [RAC1]
  NCK1 -> CDC42/102124817 [CDC42]/102125726 [CDC42]; RAC1/102134837 [RAC1]
  NTN1 --- the complex of UNC5A group (UNC5A, UNC5B, UNC5D, UNC5C) + DCC
  the complex of UNC5A group + DCC -> PTPN11
  SRC -> the complex of UNC5A group + DCC (phosphorylation)
  PTK2 -> the complex of UNC5A group + DCC (phosphorylation)
  ITGA5/ITGB3 --- F11R
  ITGAL/ITGB2 --- F11R
  JAM2/JAM3 --- JAM2
  JAM2 -> the complex of PARD3 + PARD6G/PARD6B/PARD6A + PRKCI; TJP1/TJP2
  ITGA4/ITGB1 --- JAM2
  JAM2/JAM3 --- JAM3
  JAM3 -> the complex of PARD3 + PARD6G/PARD6B/PARD6A + PRKCI; TJP1/TJP2
  CXADR --- JAM3
  ITGAM/ITGB2 --- JAM3
  L1CAM --- L1CAM
  L1CAM -> KDR; FGFR1; the complex of NRP1 + PLXNA2 group; ANK2/ANK3; EZR; MAP2
  MAP2 --- TUBA1A group (TUBA1A, TUBA8, TUBA1B, TUBA3E, TUBA4A, TUBA1C, TUBAL3, TUBB4B, TUBB, TUBB3, TUBB2A, TUBB6, TUBB1, TUBB4A, 102121218 [TUBA], 101866604 [TUBB], 102123543 [TUBB], 102125060 [TUBB], 102131065 [TUBB], 102137566 [TUBB], 102139269 [TUBB], 123569396 [TUBB], 135964855 [TUBB], 135969579 [TUBB], 135970856 [TUBB])
  CNTN1/CNTN2 --- L1CAM
  GLDN --- NFASC
  NFASC -> ANK2/ANK3; EZR; SCN8A
  SLIT1/SLIT2 --- ROBO1/ROBO2
  ROBO1/ROBO2 -> SRGAP2/SRGAP3/SRGAP1; ABL1
  ROBO1/ROBO2 -| AKT2/AKT1/AKT3
  ABL1 -| CTNNB1 (phosphorylation)
  CTNNB1 --- CDH2
  SRGAP2/SRGAP3/SRGAP1 -| CDC42/102124817 [CDC42]/102125726 [CDC42]; RHOA
  AKT2/AKT1/AKT3 -| GSK3B (phosphorylation)
  GSK3B -| CTNNB1 (phosphorylation)
  ROBO3 -> ROBO1/ROBO2
  ITGAX/ITGB2 --- JAM3
  ITGA5/ITGB3 --- JAM3
  IGSF5 --- IGSF5
  IGSF5 -> MAGI1
  JAML/JAM3 --- CXADR
  CXADR -> TJP1; MPDZ; MAGI1; RAPGEF6
  MAGI1 -> RAP1A/RAP1B
  RAPGEF6 -> RAP1A/RAP1B
  CXADR --- CXADR
  NRCAM --- NFASC
  the complex of CNTNAP1 + CNTN1 --- NFASC
  SLIT2 --- ROBO2
  ROBO2 -| NCK1
  ROBO2 -> SRGAP2/SRGAP3/SRGAP1
  SRGAP2/SRGAP3/SRGAP1 -| the complex of MYH9 group (MYH9, MYH14, MYH11, MYH10) + MYL12B group (MYL12B, MYL12A, MYL9, MYL6B, MYL6, 123574062 [MYL9], 102124453 [MYL6], 102135372 [MYL6], 102141554 [MYL6], 102144073 [MYL6])
  NCK1 -> the complex of WASL + PAK4 group (PAK4, PAK6, PAK1, PAK2, PAK3, PAK5)
  the complex of WASL + PAK4 group -> ACTG1 group
  ESAM --- ESAM
  ESAM -> MAGI1
  CLMP --- CLMP
  CLMP -> TJP1
  JAML --- JAML
  CXADR --- JAML
  CNTN1 --- CNTN1
  CNTN1 -> EPB41L2/EPB41L1/EPB41L3; FYN
  EPB41L2/EPB41L1/EPB41L3 --- SPTAN1/SPTBN2
  NFASC --- CNTN1
  L1CAM --- CNTN1
  NRCAM --- CNTN1
  PTPRZ1 --- CNTN1
  CNTN2 --- CNTN2
  CNTN2 -> EPB41L2/EPB41L1/EPB41L3; KCNA1 group (KCNA1, KCNA2, KCNA4, KCNA6); LYN
  CNTNAP1 -> CNTN1
  SLIT2 --- the complex of ROBO1 + ROBO4
  the complex of ROBO1 + ROBO4 -> UNC5A group; CDC42/102124817 [CDC42]/102125726 [CDC42]; PXN; GIT1
  UNC5A group -| KDR
  GIT1 -| ARF6
  ARF6 -> RAC1/102134837 [RAC1]
  PXN -| ARF6
  CDC42/102124817 [CDC42]/102125726 [CDC42] -> BAIAP2
  BAIAP2 -> ACTG1 group (indirect effect)
  SLIT3 --- the complex of ROBO1 + ROBO4
  ITGA4/ITGB1 --- JAML
  PTPRD/PTPRF/PTPRS --- PTPRD/PTPRF/PTPRS
  PTPRD/PTPRF/PTPRS -> PPFIA4 group (PPFIA4, PPFIA1, PPFIA2, PPFIA3); the complex of CASKIN2/CASKIN1 + CASK; TRIO
  PPFIA4 group -> ERC1; RIMS1; GIT1; GRIP2/GRIP1
  TRIO -> RHOA; RAC1/102134837 [RAC1]
  LRFN5 --- PTPRD/PTPRF/PTPRS
  LRRC4B --- PTPRD/PTPRF/PTPRS
  LRRC4C --- PTPRF
  NCAM2/NCAM1 --- CNTN2
  L1CAM --- CNTN2
  NRCAM --- CNTN2
  APP --- CNTN2
  PTPRZ1 --- CNTN2
  CNTNAP2 -> CNTN2
  KIRREL3/KIRREL2/KIRREL1 --- KIRREL3/KIRREL2/KIRREL1
  KIRREL3/KIRREL2/KIRREL1 -> CD2AP; TJP1; NCK1/NCK2; the complex of PARD3 + PARD6G/PARD6B/PARD6A + PRKCI; CASK
  NCK1/NCK2 -> WASL (indirect effect)
  WASL -> ARPC5 group (ARPC5, ARPC5L, ARPC4, ARPC3, ARPC1A, ARPC1B, ACTR3B, ACTR3, ACTR2, ARPC2, 102115869 [ARPC5], 102135583 [ARPC3]) (indirect effect)
  ARPC5 group -> ACTG1 group
  TJP1 -> MAGI1/MAGI2 (indirect effect)
  MAGI1/MAGI2 -> ACTG1 group
  CD2AP -> NPHS2 (indirect effect)
  NPHS2 -> TRPC6; ACTG1 group
  NTRK3 --- PTPRS
  PTPRS -> CTNNB1 (dephosphorylation)
  CTNNB1 --- CDH1
  SLITRK1 group (SLITRK1, SLITRK4, SLITRK5, SLITRK6, SLITRK2) --- PTPRS
  IL1RAPL1/IL1RAPL2 --- PTPRD
  PTPRD -> MTSS1/MTSS2
  IL1RAP --- PTPRD
  NLGN2 group (NLGN2, NLGN3, NLGN1, NLGN4X, 141409544 [NLGN]) --- PTPRD
  MPZ --- MPZ
  MPZ -> PMP2; PMP22; MBP
  FGA/FGB/FGG --- ICAM1
  ICAM1 -> PRKCA/PRKCB/PRKCG (indirect effect) via Calcium cation
  ICAM1 -> RHOA/RAC1/102134837 [RAC1] (indirect effect)
  ICAM1 -> MSN/RDX/EZR; ACTN4/ACTN1
  RHOA/RAC1/102134837 [RAC1] -> PTK2; BCAR1; PXN; MYLK4/MYLK3/MYLK2 (indirect effect)
  RHOA/RAC1/102134837 [RAC1] -> MSN/RDX/EZR; ACTN4/ACTN1
  ACTN4/ACTN1 --- ACTG1 group
  MSN/RDX/EZR --- ACTG1 group
  PRKCA/PRKCB/PRKCG -> MAPK12 group (MAPK12, MAPK13, MAPK14, MAPK11); MAPK9/MAPK10/MAPK8; MAPK3/MAPK1 (indirect effect)
  ITGAM/ITGB2 --- ICAM1; ICAM2
  ICAM2 -> MSN/RDX/EZR; ACTN4/ACTN1
  ITGAL/ITGB2 --- ICAM1; ICAM2; ICAM3
  ICAM3 -> MSN/RDX/EZR; ACTN4/ACTN1
  SLITRK1/SLITRK3/SLITRK2 --- PTPRD
  NECTIN3/NECTIN1/NECTIN4 --- NECTIN1
  NECTIN1 -> AFDN
  AFDN -> LMO7; SSX2IP; ACTN4/ACTN1; SORBS1; VCL; CDC42/102124817 [CDC42]/102125726 [CDC42]
  SSX2IP -> ACTG1 group
  LMO7 -> ACTG1 group
  ACTN4/ACTN1 -> ACTG1 group
  CDC42/102124817 [CDC42]/102125726 [CDC42] -> IQGAP1 (indirect effect)
  RAP1A/RAP1B -> IQGAP1 (indirect effect)
  SORBS1 -> ACTG1 group
  VCL -> ACTG1 group
  CD96 --- NECTIN1
  NECTIN3/NECTIN2 --- NECTIN2
  NECTIN2 -> AFDN
  TIGIT --- NECTIN2
  GD1b/D-Galactosyl-N-acetyl-D-galactosaminyl-(N-acetylneuraminyl)-D-galactosyl-D-glucosylceramide/N-Acetylneuraminyl-D-galactosyl-N-acetyl-D-galactosaminyl-(N-acetylneuraminyl)-D-galactosyl-D-glucosylceramide --- MAG
  MAG -> TUBA1A group; DYNLL1/DYNLL2/123574621 [DYNLL]
  CD209/102121984 [CLEC4L_M] --- ICAM2; ICAM3
  SLAMF1 --- SLAMF1
  SLAMF1 -> SH2D1A; SH2D1B; PTPN6/PTPN11; INPP5D; CSK
  SH2D1A -> FYN/LCK
  FYN/LCK -> PRKCQ; INPP5D (phosphorylation)
  INPP5D -> DOK1/DOK2 (indirect effect)
  DOK1/DOK2 -> RASA1 (indirect effect)
  SH2D1B -> FYN
  FYN -> PLCG1/PLCG2 (phosphorylation)
  PLCG1/PLCG2 -> Calcium cation (indirect effect)
  PLCG1/PLCG2 -> MAPK3/MAPK1 (indirect effect)
  CD244 --- CD48
  CD48 -> SH2D1A; SH2D1B; PTPN6/PTPN11; INPP5D; CSK
  CD226 --- NECTIN2
  NECTIN3 group (NECTIN3, NECTIN1, NECTIN2, NECTIN4, 102131217 [PVR], 102136444 [PVR]) --- NECTIN3
  NECTIN3 -> AFDN
  TIGIT --- NECTIN3
  NECTIN1/NECTIN4 --- NECTIN4
  NECTIN4 -> AFDN
  CADM4 group (CADM4, CADM1, CADM2, CADM3, NECTIN1) --- CADM3
  CADM3 -> CASK; MPP3/PALS2; EPB41L2/EPB41L1/EPB41L3
  MPP3/PALS2 -> ACTG1 group (indirect effect)
  CASK -> ACTG1 group (indirect effect)
  EPB41L2/EPB41L1/EPB41L3 -> ACTG1 group (indirect effect)
  CADM1 group (CADM1, CADM2, NECTIN3, CADM3) --- CADM1
  CADM1 -> CASK; MPP3/PALS2; EPB41L2/EPB41L1/EPB41L3
  CD2 --- CD48
  LY9 --- LY9
  LY9 -> SH2D1A; SH2D1B; PTPN6/PTPN11; INPP5D; CSK
  CD48 --- CD244
  CD244 -> SH2D1A; SH2D1B; PTPN6/PTPN11; INPP5D; CSK
  CD84 --- CD84
  CD84 -> SH2D1A; SH2D1B; PTPN6/PTPN11; INPP5D; CSK
  SLAMF6 --- SLAMF6
  SLAMF6 -> SH2D1A; SH2D1B; PTPN6/PTPN11; INPP5D; CSK
  SLAMF7 --- SLAMF7
  SLAMF7 -> SH2D1A; SH2D1B; PTPN6/PTPN11; INPP5D; CSK
  CRTAM --- CADM1
  NECTIN2/102131217 [PVR]/102136444 [PVR] --- CD226
  CD226 -> the complex of ITGAL/ITGB2 + FYN; GRB2
  GRB2 -> LCP2
  GRB2 -> PIK3R1 group (PIK3R1, PIK3R2, PIK3R3, PIK3CA, PIK3CB, PIK3CD) (indirect effect)
  PIK3R1 group -> AKT2/AKT1/AKT3 (indirect effect)
  AKT2/AKT1/AKT3 -| FOXO1/102139030 [FOXO1] (phosphorylation)
  LCP2 -> VAV3/VAV1/VAV2 (indirect effect)
  VAV3/VAV1/VAV2 -> PLCG1/PLCG2 (indirect effect)
  CD80 --- CD28
  CD28 -> PIK3R1 group; GRB2
  PIK3R1 group -> PDPK1 (indirect effect)
  PDPK1 -> AKT2/AKT1/AKT3 (indirect effect)
  CD86 --- CD28
  NECTIN2 group (NECTIN3, NECTIN2, 102131217 [PVR], 102136444 [PVR]) --- TIGIT
  TIGIT -> GRB2
  GRB2 -> INPP5D
  INPP5D -| MAP2K1/MAP2K2; PIK3R1 group; TRAF6 (indirect effect)
  NECTIN1/102131217 [PVR]/102136444 [PVR] --- CD96
  CD96 -> GRB2

Genes
  MYLK4 (102122026): myosin light chain kinase family member 4 isoform X1 [K00907; EC 2.7.11.18]
  MYLK3 (102132754): myosin light chain kinase 3 isoform X1 [K00907; EC 2.7.11.18]
  MYLK2 (102145766): myosin light chain kinase 2, skeletal/cardiac muscle [K00907; EC 2.7.11.18]
  PIK3CA (102122725): phosphatidylinositol 4,5-bisphosphate 3-kinase catalytic subunit alpha isoform isoform X1 [K00922; EC 2.7.1.153]
  PIK3CB (102142026): phosphatidylinositol 4,5-bisphosphate 3-kinase catalytic subunit beta isoform [K00922; EC 2.7.1.153]
  PIK3CD (102143464): phosphatidylinositol 4,5-bisphosphate 3-kinase catalytic subunit delta isoform isoform X1 [K00922; EC 2.7.1.153]
  PLCG1 (102138726): 1-phosphatidylinositol 4,5-bisphosphate phosphodiesterase gamma-1 isoform X1 [K01116; EC 3.1.4.11]
  CTNNB1 (102146984): catenin beta-1 isoform X1 [K02105]
  PIK3R1 (101866246): phosphatidylinositol 3-kinase regulatory subunit alpha isoform X2 [K02649]
  PIK3R2 (102124804): phosphatidylinositol 3-kinase regulatory subunit beta [K02649]
  PIK3R3 (102137291): phosphatidylinositol 3-kinase regulatory subunit gamma isoform X1 [K02649]
  PRKCA (102135875): protein kinase C alpha type isoform X2 [K02677; EC 2.7.11.13]
  GSK3B (102133756): glycogen synthase kinase-3 beta isoform X1 [K03083; EC 2.7.11.26]
  INPP5D (102134197): phosphatidylinositol 3,4,5-trisphosphate 5-phosphatase 1 isoform X1 [K03084; EC 3.1.3.86]
  TRAF6 (102128596): TNF receptor-associated factor 6 [K03175; EC 2.3.2.27]
  FGA (102119374): fibrinogen alpha chain [K03903]
  FGB (102118738): fibrinogen beta chain [K03904]
  FGG (102119751): fibrinogen gamma chain [K03905]
  PARD3 (102114934): partitioning defective 3 homolog isoform X47 [K04237]
  RASA1 (102130897): ras GTPase-activating protein 1 [K04352]
  RAP1A (102144586): ras-related protein Rap-1A isoform X1 [K04353]
  FGFR1 (102144714): fibroblast growth factor receptor 1 isoform X12 [K04362; EC 2.7.10.1]
  GRB2 (102118276): growth factor receptor-bound protein 2 isoform X1 [K04364]
  MAP2K1 (102141214): dual specificity mitogen-activated protein kinase kinase 1 isoform X1 [K04368; EC 2.7.12.2]
  MAP2K2 (102140855): dual specificity mitogen-activated protein kinase kinase 2 isoform X1 [K04369; EC 2.7.12.2]
  MAPK3 (102116996): mitogen-activated protein kinase 3 isoform X1 [K04371; EC 2.7.11.24]
  MAPK1 (102145011): mitogen-activated protein kinase 1 [K04371; EC 2.7.11.24]
  RAC1 (101866593): ras-related C3 botulinum toxin substrate 1 isoform X2 [K04392]
  102134837: ras-related C3 botulinum toxin substrate 1-like [K04392]
  CDC42 (101925934): cell division control protein 42 homolog isoform X1 [K04393]
  102124817: cell division control protein 42 homolog [K04393]
  102125726: cell division control protein 42 homolog [K04393]
  PAK1 (101866132): serine/threonine-protein kinase PAK 1 isoform X5 [K04409; EC 2.7.11.1]
  PAK2 (102115437): serine/threonine-protein kinase PAK 2 [K04410; EC 2.7.11.1]
  MAPK9 (102118497): mitogen-activated protein kinase 9 isoform X1 [K04440; EC 2.7.11.24]
  MAPK10 (102121272): mitogen-activated protein kinase 10 isoform X1 [K04440; EC 2.7.11.24]
  MAPK8 (102126339): mitogen-activated protein kinase 8 isoform X2 [K04440; EC 2.7.11.24]
  MAPK12 (101867305): mitogen-activated protein kinase 12 isoform X1 [K04441; EC 2.7.11.24]
  MAPK13 (101867352): mitogen-activated protein kinase 13 isoform X2 [K04441; EC 2.7.11.24]
  MAPK14 (101926770): mitogen-activated protein kinase 14 isoform X3 [K04441; EC 2.7.11.24]
  MAPK11 (102134421): mitogen-activated protein kinase 11 isoform X1 [K04441; EC 2.7.11.24]
  AKT2 (102132744): RAC-beta serine/threonine-protein kinase isoform X1 [K04456; EC 2.7.11.1]
  AKT1 (102142406): RAC-alpha serine/threonine-protein kinase [K04456; EC 2.7.11.1]
  AKT3 (102144461): RAC-gamma serine/threonine-protein kinase isoform X4 [K04456; EC 2.7.11.1]
  RHOA (101865630): transforming protein RhoA [K04513]
  APP (101926433): amyloid-beta precursor protein isoform X1 [K04520]
  IL1RAP (102133222): interleukin-1 receptor accessory protein isoform X1 [K04723]
  SCN8A (102142199): voltage-gated sodium channel type VIII alpha [K04840]
  KCNA1 (102126866): potassium voltage-gated channel Shaker-related subfamily A member 1 [K04874]
  KCNA2 (101867024): potassium voltage-gated channel Shaker-related subfamily A member 2 [K04875]
  KCNA4 (102120401): potassium voltage-gated channel Shaker-related subfamily A member 4 [K04877]
  KCNA6 (102126234): potassium voltage-gated channel Shaker-related subfamily A member 6 [K04879]
  KCNQ2 (102127993): potassium voltage-gated channel subfamily KQT member 2 isoform X1 [K04927]
  KCNQ3 (102116708): potassium voltage-gated channel subfamily KQT member 3 [K04928]
  TRPC6 (102130248): transient receptor potential cation channel subfamily C member 6 [K04969]
  KDR (102136227): vascular endothelial growth factor receptor 2 [K05098; EC 2.7.10.1]
  NTRK3 (102122449): NT-3 growth factor receptor isoform X6 [K05101; EC 2.7.10.1]
  IL1RAPL1 (102133143): interleukin-1 receptor accessory protein-like 1 [K05170]
  IL1RAPL2 (102139365): X-linked interleukin-1 receptor accessory protein-like 2 [K05170]
  CD80 (102140078): T-lymphocyte activation antigen CD80 isoform X1 [K05412]
  CD86 (102147235): T-lymphocyte activation antigen CD86 isoform X6 [K05413]
  BAIAP2 (101925068): BAR/IMD domain-containing adapter protein 2 isoform X1 [K05627]
  MAGI2 (102136196): atrophin-1 interacting protein 1 [K05629]
  MAGI1 (102136159): atrophin-1 interacting protein 3 (BAI1-associated protein 1) [K05631]
  CDH1 (102143513): cadherin-1 isoform X1 [K05689]
  ACTG1 (101925802): actin, cytoplasmic 2 [K05692]
  102118153: actin beta/gamma 1 [K05692]
  102120642: actin, cytoskeletal 4-like [K05692]
  ACTB (102139853): actin, cytoplasmic 1 [K05692]
  102145994: actin beta/gamma 1 [K05692]
  PTPRF (102129757): receptor-type tyrosine-protein phosphatase F isoform X1 [K05695; EC 3.1.3.48]
  PTPN6 (102133910): tyrosine-protein phosphatase non-receptor type 6 isoform X2 [K05697; EC 3.1.3.48]
  ACTN4 (102125329): alpha-actinin-4 isoform X3 [K05699]
  ACTN1 (102127552): alpha-actinin-1 isoform X2 [K05699]
  VCL (102121587): vinculin isoform X1 [K05700]
  TJP1 (102140934): tight junction protein 1 isoform X8 [K05701]
  AFDN (102124166): afadin isoform X1 [K05702]
  FYN (102126878): tyrosine-protein kinase Fyn isoform X1 [K05703; EC 2.7.10.2]
  SRC (102116225): proto-oncogene tyrosine-protein kinase Src isoform X1 [K05704; EC 2.7.10.2]
  ITGAL (102117706): integrin alpha-L isoform X1 [K05718]
  ITGB1 (102144610): integrin beta-1 isoform X3 [K05719]
  PTK2 (101925550): focal adhesion kinase 1 isoform X14 [K05725; EC 2.7.10.2]
  BCAR1 (102114845): breast cancer anti-estrogen resistance protein 1 isoform X4 [K05726]
  CSK (102131034): tyrosine-protein kinase CSK [K05728; EC 2.7.10.4]
  VAV3 (101865181): guanine nucleotide exchange factor VAV3 isoform X6 [K05730]
  VAV1 (101867234): proto-oncogene vav isoform X1 [K05730]
  VAV2 (102137531): guanine nucleotide exchange factor VAV2 isoform X1 [K05730]
  PAK3 (101866329): serine/threonine-protein kinase PAK 3 isoform X1 [K05733; EC 2.7.11.1]
  PAK4 (102136180): serine/threonine-protein kinase PAK 4 isoform X1 [K05734; EC 2.7.11.1]
  PAK6 (101926308): serine/threonine-protein kinase PAK 6 [K05735; EC 2.7.11.1]
  PAK5 (101926721): serine/threonine-protein kinase PAK 5 isoform X1 [K05736; EC 2.7.11.1]
  GIT1 (101865336): ARF GTPase-activating protein GIT1 isoform X4 [K05737]
  ARPC5 (101866570): actin-related protein 2/3 complex subunit 5 [K05754]
  ARPC5L (101867382): actin-related protein 2/3 complex subunit 5-like protein isoform X1 [K05754]
  102115869: actin-related protein 2/3 complex subunit 5-like [K05754]
  ARPC4 (102117320): actin-related protein 2/3 complex subunit 4 isoform X3 [K05755]
  ARPC3 (101925123): actin-related protein 2/3 complex subunit 3 [K05756]
  102135583: actin-related protein 2/3 complex subunit 3-like [K05756]
  ARPC1A (101866811): actin-related protein 2/3 complex subunit 1A isoform X1 [K05757]
  ARPC1B (101926790): actin-related protein 2/3 complex subunit 1B [K05757]
  ARPC2 (102142497): actin-related protein 2/3 complex subunit 2 isoform X1 [K05758]
  PXN (102138249): paxillin isoform X3 [K05760]
  RDX (101865352): radixin isoform X1 [K05762]
  MSN (102142988): moesin isoform X3 [K05763]
  LYN (102118154): tyrosine-protein kinase Lyn isoform X2 [K05854; EC 2.7.10.2]
  LCK (102140916): tyrosine-protein kinase Lck isoform X1 [K05856; EC 2.7.10.2]
  PLCG2 (102117471): 1-phosphatidylinositol 4,5-bisphosphate phosphodiesterase gamma-2 isoform X1 [K05859; EC 3.1.4.11]
  PRKCI (102115718): protein kinase C iota type isoform X1 [K06069; EC 2.7.11.13]
  NECTIN1 (102144697): nectin-1 isoform X1 [K06081]
  LMO7 (101866743): LIM domain only protein 7 isoform X1 [K06084]
  SSX2IP (102143578): afadin- and alpha-actinin-binding protein isoform X1 [K06085]
  SORBS1 (102121582): sorbin and SH3 domain-containing protein 1 isoform X1 [K06086]
  F11R (101925695): junctional adhesion molecule A isoform X2 [K06089]
  PARD6G (102125568): partitioning defective 6 homolog gamma [K06093]
  PARD6B (102133257): partitioning defective 6 homolog beta [K06093]
  PARD6A (102146526): partitioning defective 6 homolog alpha isoform X3 [K06093]
  MPDZ (101867016): multiple PDZ domain protein [K06095]
  TJP2 (102121551): tight junction protein 2 [K06098]
  CASK (102144410): peripheral plasma membrane protein CASK isoform X3 [K06103; EC 2.7.11.1]
  SPTAN1 (101865529): spectrin alpha chain, non-erythrocytic 1 isoform X13 [K06114]
  SPTBN1 (101865160): spectrin beta, non-erythrocytic 1/4/5 [K06115]
  SPTBN5 (102142384): spectrin beta, non-erythrocytic 1/4/5 [K06115]
  SPTBN4 (102144260): spectrin beta, non-erythrocytic 1/4/5 [K06115]
  PDPK1 (101866379): 3-phosphoinositide-dependent protein kinase 1 isoform X1 [K06276; EC 2.7.11.1]
  CD2 (102120798): T-cell surface antigen CD2 [K06449]
  ITGAM (101866035): integrin alpha-M isoform X1 [K06461]
  ITGAX (102147272): integrin alpha-X isoform X1 [K06462]
  ITGB2 (101925124): integrin beta-2 isoform X1 [K06464]
  CD28 (102146670): T-cell-specific surface glycoprotein CD28 isoform X2 [K06470]
  CD48 (102134608): CD48 antigen isoform X1 [K06479]
  ITGA4 (102128433): integrin alpha-4 isoform X1 [K06483]
  ITGA5 (102114969): integrin alpha-5 [K06484]
  ICAM3 (102141539): intercellular adhesion molecule 3 [K06486]
  ICAM1 (102138837): intercellular adhesion molecule 1 [K06490]
  NCAM2 (101866603): neural cell adhesion molecule 2 isoform X3 [K06491]
  NCAM1 (102144192): neural cell adhesion molecule 1 isoform X3 [K06491]
  ITGB3 (102117791): integrin beta-3 isoform X1 [K06493]
  CD84 (102136529): SLAM family member 5 isoform X1 [K06511]
  CD96 (102121080): T-cell surface protein tactile [K06517]
  ICAM2 (102146483): intercellular adhesion molecule 2 isoform X1 [K06523]
  NECTIN2 (102137456): nectin-2 isoform X1 [K06531]
  SLAMF1 (102135470): signaling lymphocytic activation molecule isoform X1 [K06536]
  102131217: poliovirus receptor homolog isoform X1 [K06539]
  102136444: poliovirus receptor homolog isoform X1 [K06539]
  L1CAM (102127011): neural cell adhesion molecule L1 isoform X1 [K06550]
  CD209 (102120328): CD209 antigen-like protein 2 isoform X1 [K06563]
  102121984: CD209 antigen isoform X3 [K06563]
  CD226 (102117316): CD226 antigen isoform X2 [K06567]
  LY9 (102132723): LOW QUALITY PROTEIN: T-lymphocyte surface antigen Ly-9 [K06570]
  CD244 (102132700): natural killer cell receptor 2B4 isoform X2 [K06582]
  NECTIN3 (102126078): nectin-3 isoform X1 [K06592]
  NECTIN4 (102127936): nectin-4 isoform X2 [K06593]
  ABL1 (102115803): tyrosine-protein kinase ABL1 isoform X1 [K06619; EC 2.7.10.2]
  NRP1 (102145235): neuropilin-1 isoform X1 [K06724]
  SLAMF7 (102133710): SLAM family member 7 isoform X1 [K06733]
  JAM2 (102119696): junctional adhesion molecule B [K06735]
  CDH2 (102134778): cadherin-2 [K06736]
  ROBO1 (102127979): roundabout, axon guidance receptor 1 [K06753]
  ROBO2 (102136429): roundabout homolog 2 isoform X2 [K06754]
  ROBO3 (102122688): roundabout, axon guidance receptor 3 [K06755]
  NRCAM (101926662): neuronal cell adhesion molecule isoform X19 [K06756]
  NFASC (102133705): neurofascin isoform X5 [K06757]
  CNTN1 (102127489): contactin-1 isoform X1 [K06759]
  CNTN2 (102136370): contactin-2 [K06760]
  DCC (102138576): netrin receptor DCC isoform X4 [K06765]
  MPZ (102115938): myelin protein P0 [K06770]
  MAG (101865425): myelin-associated glycoprotein isoform X1 [K06771]
  PTPRD (102125541): receptor-type tyrosine-protein phosphatase delta isoform X24 [K06777; EC 3.1.3.48]
  PTPRS (102126733): receptor-type tyrosine-protein phosphatase S isoform X1 [K06778; EC 3.1.3.48]
  CADM3 (102129491): cell adhesion molecule 3 isoform X1 [K06780]
  CADM1 (102135338): cell adhesion molecule 1 isoform X1 [K06781]
  CADM2 (102120198): cell adhesion molecule 2 [K06782]
  CADM4 (102135650): cell adhesion molecule 4 [K06783]
  ROBO4 (102123569): roundabout, axon guidance receptor 4 [K06784]
  JAM3 (102135216): junctional adhesion molecule C isoform X1 [K06785]
  IGSF5 (102140869): junctional adhesion molecule 4 [K06786]
  ESAM (102122049): endothelial cell-selective adhesion molecule isoform X1 [K06787]
  CXADR (101867042): coxsackievirus and adenovirus receptor [K06788]
  CLMP (102130251): adipocyte-specific adhesion molecule [K06789]
  NRP2 (102121366): neuropilin-2 isoform X1 [K06819]
  PLXNA2 (101865640): plexin A [K06820]
  PLXNA1 (102137700): plexin A [K06820]
  PLXNA3 (102144298): plexin A [K06820]
  PLXNA4 (102144766): plexin A [K06820]
  SLIT1 (102114943): slit homolog 1 protein isoform X1 [K06838]
  SLIT2 (101866138): slit homolog 2 protein isoform X1 [K06839]
  NTN1 (102136542): netrin-1 [K06843]
  SLIT3 (102126016): slit homolog 3 protein isoform X1 [K06850]
  FOXO1 (102116712): forkhead box protein O1 isoform X1 [K07201]
  102139030: LOW QUALITY PROTEIN: forkhead box protein O1-like [K07201]
  PTPN11 (102129572): tyrosine-protein phosphatase non-receptor type 11 isoform X2 [K07293; EC 3.1.3.48]
  LCP2 (102132302): lymphocyte cytosolic protein 2 [K07361]
  NCK1 (102120560): NCK adaptor protein 1 [K07365]
  TUBA1A (101865772): tubulin alpha-1A chain isoform X2 [K07374]
  TUBA8 (101867105): tubulin alpha-8 chain isoform X2 [K07374]
  TUBA1B (101867500): tubulin alpha-1B chain [K07374]
  TUBA3E (101925452): tubulin alpha-3E chain [K07374]
  TUBA4A (101926805): tubulin alpha-4A chain isoform X1 [K07374]
  102121218: tubulin alpha-3 chain [K07374]
  TUBA1C (102128802): tubulin alpha-1C chain isoform X2 [K07374]
  TUBAL3 (102145991): tubulin alpha chain-like 3 [K07374]
  TUBB4B (101866438): tubulin beta-4B chain [K07375]
  101866604: tubulin beta-2B chain [K07375]
  TUBB (101925816): tubulin beta chain isoform X1 [K07375]
  TUBB3 (101925940): tubulin beta-3 chain [K07375]
  TUBB2A (102114855): tubulin beta-2A chain [K07375]
  TUBB6 (102116211): tubulin beta-6 chain isoform X1 [K07375]
  TUBB1 (102118944): tubulin beta-1 chain [K07375]
  102123543: LOW QUALITY PROTEIN: tubulin beta-8 chain-like [K07375]
  102125060: tubulin beta chain-like [K07375]
  TUBB4A (102129286): tubulin beta-4A chain [K07375]
  102131065: uncharacterized protein LOC102131065 [K07375]
  102137566: tubulin beta-8 chain [K07375]
  102139269: tubulin beta-8 chain [K07375]
  123569396: tubulin beta-4B chain isoform X1 [K07375]
  135964855: tubulin beta [K07375]
  135969579: tubulin beta [K07375]
  135970856: tubulin beta [K07375]
  NLGN2 (102122460): neuroligin-2 isoform X1 [K07378]
  NLGN3 (102127643): neuroligin-3 isoform X1 [K07378]
  NLGN1 (102140729): neuroligin-1 isoform X4 [K07378]
  NLGN4X (102145911): neuroligin-4, X-linked isoform X1 [K07378]
  141409544: neuroligin [K07378]
  CNTNAP1 (102131962): contactin-associated protein 1 isoform X1 [K07379]
  CNTNAP2 (102141563): contactin-associated protein-like 2 [K07380]
  UNC5A (102116794): netrin receptor unc-5 [K07521]
  UNC5B (102119040): netrin receptor unc-5 [K07521]
  UNC5D (102122217): netrin receptor unc-5 [K07521]
  UNC5C (102139501): netrin receptor unc-5 [K07521]
  LRRC4C (102116664): leucine-rich repeat-containing protein 4C [K07523]
  SRGAP2 (102125143): SLIT-ROBO Rho GTPase-activating protein 2 isoform X3 [K07526]
  SRGAP3 (102136568): SLIT-ROBO Rho GTPase-activating protein 3 isoform X2 [K07526]
  SRGAP1 (102141156): SLIT-ROBO Rho GTPase-activating protein 1 isoform X1 [K07526]
  RAP1B (102133022): ras-related protein Rap-1b isoform X1 [K07836]
  ARF6 (102132075): ADP-ribosylation factor 6 [K07941]
  SH2D1B (102132319): SH2 domain-containing protein 1B [K07989]
  SH2D1A (102135308): SH2 domain-containing protein 1A [K07990]
  EZR (102146291): ezrin isoform X1 [K08007]
  RAPGEF2 (102145680): rap guanine nucleotide exchange factor 2 isoform X1 [K08018]
  RAPGEF6 (102143429): Rap guanine nucleotide exchange factor 6 [K08020]
  PTPRZ1 (102144022): receptor-type tyrosine-protein phosphatase zeta isoform X1 [K08114; EC 3.1.3.48]
  TRIO (102115266): triple functional domain protein isoform X1 [K08810; EC 2.7.11.1]
  ANK2 (101865310): ankyrin-2 [K09255]
  ANK3 (102128649): ankyrin-3 [K09259]
  MYH9 (102117220): myosin-9 [K10352]
  MYH14 (102120583): myosin-14 isoform X1 [K10352]
  MYH11 (102129058): myosin-11 isoform X3 [K10352]
  MYH10 (102130281): myosin-10 isoform X1 [K10352]
  DYNLL1 (101866391): dynein light chain LC8-type [K10418]
  DYNLL2 (102126594): dynein light chain LC8-type [K10418]
  123574621: dynein light chain LC8-type [K10418]
  MAP2 (101865601): microtubule-associated protein 2 [K10430]
  MYL6B (102116753): myosin light chain 6B isoform X2 [K12751]
  MYL6 (102120485): LOW QUALITY PROTEIN: myosin light polypeptide 6 [K12751]
  102124453: myosin light polypeptide 6 [K12751]
  102135372: myosin light polypeptide 6-like [K12751]
  102141554: myosin light polypeptide 6 [K12751]
  102144073: myosin light polypeptide 6-like [K12751]
  MYL9 (102135642): myosin regulatory light polypeptide 9 [K12755]
  123574062: myosin regulatory light polypeptide 9-like [K12755]
  MYL12B (101926125): myosin regulatory light chain 12B [K12757]
  MYL12A (102124550): myosin regulatory light chain 12A isoform X1 [K12757]
  CD2AP (102135299): CD2-associated protein [K13738]
  DOK1 (102127645): docking protein 1 [K14752]
  RIMS1 (102140500): regulating synaptic membrane exocytosis protein 1 isoform X25 [K15291]
  ERC1 (102123241): ELKS/Rab6-interacting/CAST family member 1 isoform X1 [K16072]
  TIGIT (102121588): T-cell immunoreceptor with Ig and ITIM domains isoform X1 [K16350]
  LRFN5 (102139536): leucine-rich repeat and fibronectin type-III domain-containing protein 5 [K16358]
  LRRC4B (102130065): leucine-rich repeat-containing protein 4B [K16360]
  CRTAM (102125896): cytotoxic and regulatory T-cell molecule [K16361]
  GLDN (102119267): gliomedin [K16364]
  IQGAP1 (101926449): ras GTPase-activating-like protein IQGAP1 [K16848]
  SLAMF6 (102137667): SLAM family member 6 isoform X1 [K16852]
  ACTR2 (102117163): actin-related protein 2 [K17260]
  MBP (101925125): myelin basic protein isoform X1 [K17269]
  PRKCQ (102125438): protein kinase C theta type isoform X1 [K18052; EC 2.7.11.13]
  NPHS2 (102121935): podocin isoform X1 [K18268]
  ACTR3B (102134164): actin-related protein 3B isoform X1 [K18584]
  ACTR3 (102146785): actin-related protein 3 [K18584]
  PMP22 (102134755): peripheral myelin protein 22 [K19289]
  PRKCB (102116992): protein kinase C beta type isoform X1 [K19662; EC 2.7.11.13]
  PRKCG (101865773): protein kinase C gamma type [K19663; EC 2.7.11.13]
  NCK2 (102135959): NCK adaptor protein 2 [K19862]
  MTSS1 (102115186): protein MTSS 1 isoform X1 [K20128]
  MTSS2 (102118452): protein MTSS 2 isoform X1 [K20128]
  DOK2 (102139293): docking protein 2 [K20234]
  GRIP2 (102115601): glutamate receptor-interacting protein 2 [K20251]
  GRIP1 (102121246): glutamate receptor-interacting protein 1 isoform X5 [K20251]
  CASKIN2 (102118910): caskin-2 isoform X1 [K21952]
  CASKIN1 (102133919): caskin-1 isoform X1 [K21952]
  WASL (101866800): actin nucleation-promoting factor WASL [K23612]
  SPTBN2 (102118488): spectrin beta chain, non-erythrocytic 2 isoform X1 [K23932]
  EPB41L2 (102123131): band 4.1-like protein 1/2/3 [K23961]
  EPB41L1 (102127367): band 4.1-like protein 1/2/3 [K23961]
  EPB41L3 (102132736): band 4.1-like protein 1/2/3 [K23961]
  MPP3 (102131964): MAGUK p55 subfamily member 3 [K24049]
  PMP2 (101925620): myelin P2 protein [K24977]
  SLITRK1 (102115194): SLIT and NTRK-like protein 1 [K25832]
  SLITRK2 (102128306): SLIT and NTRK-like protein 2 [K25833]
  SLITRK3 (102128510): SLIT and NTRK-like protein 3 [K25834]
  SLITRK3 (135964358): SLIT and NTRK-like protein 3 [K25834]
  SLITRK4 (102124322): SLIT and NTRK-like protein 4 [K25835]
  SLITRK5 (102116714): SLIT and NTRK-like protein 5 [K25836]
  SLITRK6 (102116335): SLIT and NTRK-like protein 6 [K25837]
  KIRREL3 (102124634): Kirrel/Neph family protein [K25874]
  KIRREL2 (102125710): Kirrel/Neph family protein [K25874]
  KIRREL1 (102143965): Kirrel/Neph family protein [K25874]
  PPFIA4 (101865534): liprin-alpha-4 isoform X1 [K26226]
  PPFIA1 (101865734): liprin-alpha-1 isoform X1 [K26226]
  PPFIA2 (101925923): liprin-alpha-2 isoform X15 [K26226]
  PPFIA3 (102142191): liprin-alpha-3 isoform X1 [K26226]
  JAML (102131420): junctional adhesion molecule-like [K28137]
  PALS2 (101867048): MAGUK p55 subfamily member 6 [K28619]
